phospholipases

Organism: Citrus sinensis
Source: SweetorangeCyc enzyme list, placed on PMN pathways by enzyme name (computationally predicted pathway/genome database)

Reaction steps:
1. a 1-phosphatidyl-1D-myo-inositol 4,5-bisphosphate + H2O => a 1,2-diacyl-sn-glycerol + D-myo-inositol (1,4,5)-trisphosphate + H+ (EC 3.1.4.11; 3.1.4.11-RXN)
   enzyme: 1-phosphatidylinositol-4,5-bisphosphate phosphodiesterase, encoded by ORANGE1.1G043888M.G, ORANGE1.1G007399M.G, ORANGE1.1G007473M.G, ORANGE1.1G007887M.G, ORANGE1.1G013767M.G, ORANGE1.1G042071M.G
2. a phosphatidylcholine + H2O => phosphocholine + a 1,2-diacyl-sn-glycerol + H+ (EC 3.1.4.3; PHOSPHOLIPASE-C-RXN)
   enzyme: phosphatidylcholine phosphohydrolase, encoded by ORANGE1.1G027351M.G, ORANGE1.1G042607M.G, ORANGE1.1G009936M.G, ORANGE1.1G046829M.G, ORANGE1.1G009875M.G, ORANGE1.1G009232M.G, ORANGE1.1G036748M.G
3. a phosphatidylcholine + H2O => a 1-lysophosphatidylcholine + a fatty acid + H+ (EC 3.1.1.32; PHOSPHOLIPASE-A1-RXN)
   enzyme: phospholipase A1, encoded by ORANGE1.1G009412M.G, ORANGE1.1G039426M.G, ORANGE1.1G000272M.G, ORANGE1.1G012291M.G, ORANGE1.1G037922M.G, ORANGE1.1G008049M.G, ORANGE1.1G035710M.G, ORANGE1.1G009776M.G, ORANGE1.1G014927M.G, ORANGE1.1G047524M.G, ORANGE1.1G013032M.G, ORANGE1.1G008371M.G, ORANGE1.1G009353M.G, ORANGE1.1G018607M.G, ORANGE1.1G041669M.G, ORANGE1.1G014663M.G, ORANGE1.1G037474M.G, ORANGE1.1G000712M.G, ORANGE1.1G048560M.G, ORANGE1.1G015401M.G, ORANGE1.1G028207M.G, ORANGE1.1G034333M.G, ORANGE1.1G020802M.G, ORANGE1.1G046292M.G
4. a phosphatidylcholine + H2O => a 2-lysophosphatidylcholine + a fatty acid + H+ (EC 3.1.1.4; PHOSPHOLIPASE-A2-RXN)
   enzyme: phosphatidylcholine sn-2 acylhydrolase, encoded by ORANGE1.1G015720M.G, ORANGE1.1G030826M.G, ORANGE1.1G042584M.G, ORANGE1.1G000272M.G, ORANGE1.1G012597M.G, ORANGE1.1G023650M.G, ORANGE1.1G008049M.G, ORANGE1.1G016359M.G, ORANGE1.1G008371M.G, ORANGE1.1G041129M.G, ORANGE1.1G016626M.G, ORANGE1.1G042006M.G, ORANGE1.1G036054M.G, ORANGE1.1G015401M.G
5. a phosphatidylcholine + H2O => a phosphatidate + choline + H+ (EC 3.1.4.4; PHOSCHOL-RXN)
   enzyme: phosphatidylcholine cholineesterase, encoded by ORANGE1.1G003153M.G, ORANGE1.1G004579M.G, ORANGE1.1G001126M.G, ORANGE1.1G001225M.G, ORANGE1.1G009992M.G, ORANGE1.1G001322M.G, ORANGE1.1G045478M.G, ORANGE1.1G003523M.G, ORANGE1.1G002960M.G, ORANGE1.1G003057M.G, ORANGE1.1G004680M.G

Genes (58): ORANGE1.1G043888M.G, ORANGE1.1G007399M.G, ORANGE1.1G007473M.G, ORANGE1.1G007887M.G, ORANGE1.1G013767M.G, ORANGE1.1G042071M.G, ORANGE1.1G027351M.G, ORANGE1.1G042607M.G, ORANGE1.1G009936M.G, ORANGE1.1G046829M.G, ORANGE1.1G009875M.G, ORANGE1.1G009232M.G, ORANGE1.1G036748M.G, ORANGE1.1G009412M.G, ORANGE1.1G039426M.G, ORANGE1.1G000272M.G, ORANGE1.1G012291M.G, ORANGE1.1G037922M.G, ORANGE1.1G008049M.G, ORANGE1.1G035710M.G, ORANGE1.1G009776M.G, ORANGE1.1G014927M.G, ORANGE1.1G047524M.G, ORANGE1.1G013032M.G, ORANGE1.1G008371M.G, ORANGE1.1G009353M.G, ORANGE1.1G018607M.G, ORANGE1.1G041669M.G, ORANGE1.1G014663M.G, ORANGE1.1G037474M.G, ORANGE1.1G000712M.G, ORANGE1.1G048560M.G, ORANGE1.1G015401M.G, ORANGE1.1G028207M.G, ORANGE1.1G034333M.G, ORANGE1.1G020802M.G, ORANGE1.1G046292M.G, ORANGE1.1G015720M.G, ORANGE1.1G030826M.G, ORANGE1.1G042584M.G, ORANGE1.1G012597M.G, ORANGE1.1G023650M.G, ORANGE1.1G016359M.G, ORANGE1.1G041129M.G, ORANGE1.1G016626M.G, ORANGE1.1G042006M.G, ORANGE1.1G036054M.G, ORANGE1.1G003153M.G, ORANGE1.1G004579M.G, ORANGE1.1G001126M.G, ORANGE1.1G001225M.G, ORANGE1.1G009992M.G, ORANGE1.1G001322M.G, ORANGE1.1G045478M.G, ORANGE1.1G003523M.G, ORANGE1.1G002960M.G, ORANGE1.1G003057M.G, ORANGE1.1G004680M.G

Identifier: LIPASYN-PWY
Synonyms: phospholipase pathway
Pathway class: Fatty Acid and Lipid Degradation; Metabolic Clusters
Evidence in the reference record: computational

Summary (from the reference record of this pathway):
Phospholipases hydrolyze phospholipids, and are ubiquitous in all organisms. In plants, at least four types of phospholipases have been reported including phospholipase A1 (PLA1), phospholipase A2 (PLA2), phospholipase C (PLC), and phospholipase D (PLD). PLAs are directly implicated in the removal of unusual fatty acids from phospholipids for their integration into triacylglycerol. PLAs are also involved in plant signal transduction, such as responding to auxin stimulation of growth, pathogen and elicitor (reviewed in[PMID 15130548]). PLCs hydrolyze phosphotidylinositol 4,5-bisphosphate (PIP2) to inositol 1,4,5-triphosphate and diacylglycerol, and are thus important in secondary messenger pathways[PMID 11377433]. Broad physiological activities have been postulated for PLDs, including plant responses to abscisic acid, ethylene, wounding, pathogen elicitation, seed germination, water loss, and nodulation[PMID 11706190]. PLA1 and PLA2 specifically hydrolyze the sn-1 and sn-2 acyl ester bond of phospholipids, respectively. In addition to PLA, phospholipase B (PLB) sequentially removes both sn-1 and sn-2 acyl groups of phospholipids.
